A KEGG organism pathway
Organism: Sinorhizobium garamanticum (Prokaryotes > Bacteria > Alphaproteobacteria > Sinorhizobium)
Projected from a reference pathway through KEGG orthologs, so not all of it need apply to this organism.

[Reaction sequence 1]
(1) Phosphatidylethanolamine => Phosphatidyl-N-methylethanolamine. S-Adenosyl-L-methionine + Phosphatidylethanolamine <=> S-Adenosyl-L-homocysteine + Phosphatidyl-N-methylethanolamine (R02056, EC 2.1.1.17). Catalysed by phosphatidylethanolamine/phosphatidyl-N-methylethanolamine N-methyltransferase: PZN02_000891.
(2) Phosphatidyl-N-methylethanolamine => Phosphatidyl-N-dimethylethanolamine. S-Adenosyl-L-methionine + Phosphatidyl-N-methylethanolamine <=> S-Adenosyl-L-homocysteine + Phosphatidyl-N-dimethylethanolamine (R03424, EC 2.1.1.71). Catalysed by phosphatidylethanolamine/phosphatidyl-N-methylethanolamine N-methyltransferase: PZN02_000891.
(3) Phosphatidyl-N-dimethylethanolamine => Phosphatidylcholine. S-Adenosyl-L-methionine + Phosphatidyl-N-dimethylethanolamine <=> S-Adenosyl-L-homocysteine + Phosphatidylcholine (R01320, EC 2.1.1.71). Catalysed by phosphatidylethanolamine/phosphatidyl-N-methylethanolamine N-methyltransferase: PZN02_000891.

[Reaction sequence 2]
(1) Phosphatidate => CDP-diacylglycerol. CTP + Phosphatidate <=> Diphosphate + CDP-diacylglycerol (R01799, EC 2.7.7.41). Catalysed by phosphatidate cytidylyltransferase: PZN02_002725, PZN02_003616.
(2) CDP-diacylglycerol => Phosphatidylserine. CDP-diacylglycerol + L-Serine <=> CMP + Phosphatidylserine (R01800, EC 2.7.8.8). Catalysed by CDP-diacylglycerol---serine O-phosphatidyltransferase: pssA (PZN02_000007), PZN02_005968.
(3) Phosphatidylserine => Phosphatidylethanolamine. Phosphatidylserine <=> Phosphatidylethanolamine + CO2 (R02055, EC 4.1.1.65). Catalysed by phosphatidylserine decarboxylase: PZN02_000008.

[Further reactions]
* 1,2-Diacyl-sn-glycerol => Phosphatidate. ATP + 1,2-Diacyl-sn-glycerol <=> ADP + Phosphatidate (R02240, EC 2.7.1.107). Catalysed by diacylglycerol kinase (ATP): PZN02_003223.
* sn-Glycero-3-phosphocholine => sn-Glycerol 3-phosphate + Choline. sn-Glycero-3-phosphocholine + H2O <=> Choline + sn-Glycerol 3-phosphate (R01030, EC 3.1.4.46). Catalysed by glycerophosphoryl diester phosphodiesterase: PZN02_000049.
* sn-Glycerol 3-phosphate <=> Glycerone phosphate. sn-Glycerol 3-phosphate + NAD+ <=> Glycerone phosphate + NADH + H+ (R00842, EC 1.1.1.94). Catalysed by glycerol-3-phosphate dehydrogenase (NAD(P)+): PZN02_001462.
* 1-Acyl-sn-glycerol 3-phosphate => Phosphatidate. Phosphatidate + CoA <=> 1-Acyl-sn-glycerol 3-phosphate + Acyl-CoA (R02241, EC 2.3.1.51). Catalysed by 1-acyl-sn-glycerol-3-phosphate acyltransferase: PZN02_001899.
* sn-Glycerol 3-phosphate <=> Glycerone phosphate. sn-Glycerol 3-phosphate + NADP+ <=> Glycerone phosphate + NADPH + H+ (R00844, EC 1.1.1.94). Catalysed by glycerol-3-phosphate dehydrogenase (NAD(P)+): PZN02_001462.
* sn-Glycerol 3-phosphate <=> Glycerone phosphate. sn-Glycerol 3-phosphate + FAD <=> Glycerone phosphate + FADH2 (R00848, EC 1.1.5.3). Catalysed by glycerol-3-phosphate dehydrogenase: glpD (PZN02_001519), PZN02_004461.
* sn-Glycerol 3-phosphate => 1-Acyl-sn-glycerol 3-phosphate. Acyl phosphate + sn-Glycerol 3-phosphate <=> 1-Acyl-sn-glycerol 3-phosphate + Orthophosphate (R12241, EC 2.3.1.275). Catalysed by acyl phosphate:glycerol-3-phosphate acyltransferase: plsY (PZN02_003818).
* sn-Glycero-3-phosphoethanolamine => Ethanolamine + sn-Glycerol 3-phosphate. sn-Glycero-3-phosphoethanolamine + H2O <=> Ethanolamine + sn-Glycerol 3-phosphate (R01470, EC 3.1.4.46). Catalysed by glycerophosphoryl diester phosphodiesterase: PZN02_000049.
* CDP-diacylglycerol => Phosphatidylglycerophosphate. CDP-diacylglycerol + sn-Glycerol 3-phosphate <=> CMP + Phosphatidylglycerophosphate (R01801, EC 2.7.8.5). Catalysed by CDP-diacylglycerol---glycerol-3-phosphate 3-phosphatidyltransferase: pgsA (PZN02_003956).
* Phosphatidylglycerol => Cardiolipin. 2 Phosphatidylglycerol <=> Cardiolipin + Glycerol (R07390, EC 2.7.8.-). Catalysed by cardiolipin synthase A/B: PZN02_003597.
* Phosphatidylglycerol => Cardiolipin. Phosphatidylglycerol + Phosphatidylethanolamine <=> Cardiolipin + Ethanolamine (R11062, EC 2.7.8.-). Catalysed by cardiolipin synthase C: family.
* CDP-diacylglycerol => Phosphatidylcholine. CDP-diacylglycerol + Choline <=> CMP + Phosphatidylcholine (R05794, EC 2.7.8.24). Catalysed by phosphatidylcholine synthase: pcs (PZN02_003496).

[Other genes on the map]
* PZN02_001741: alpha/beta hydrolase [K01048; EC 3.1.1.5]
* PZN02_003871: phospholipase

Name of this pathway: Glycerophospholipid metabolism - Sinorhizobium garamanticum
KEGG pathway egi00564
Class: Metabolism > Lipid metabolism

[Modules complete in this genome]
* Phosphatidylcholine (PC) biosynthesis, PE => PC (M00091)
* Phosphatidylethanolamine (PE) biosynthesis, PA => PS => PE (M00093)
